Organism: Micromonospora pallida. Proteins placed by automatic annotation (unreviewed entries).

Member: phosphoenolpyruvate guanylyltransferase (EC 2.7.7.105). Genes: fbiD (GA0074692_3724, A0A1C6SXI0)
  phosphoenolpyruvate + GTP + H(+) = enolpyruvoyl-2-diphospho-5'-guanosine + diphosphate [RHEA:30519]

Pathway: coenzyme F420 biosynthesis (cofactor biosynthesis) in Micromonospora pallida.
